Pathway: Lipoic acid metabolism - Candidatus Blochmannia vicinus (nom. nud.)
KEGG pathway bvx00785
Organism: Candidatus Blochmannia vicinus (nom. nud.) (Prokaryotes > Bacteria > Enterobacteria > Blochmanniella)
The steps and any description are KEGG's general ones. This genome's genes are matched to them by orthology.
Class: Metabolism > Metabolism of cofactors and vitamins

## Pyruvate oxidation, pyruvate => acetyl-CoA (module M00307, complete in this genome)
Step 1: Pyruvate + Thiamin diphosphate => 2-(alpha-Hydroxyethyl)thiamine diphosphate. Pyruvate + Thiamin diphosphate <=> 2-(alpha-Hydroxyethyl)thiamine diphosphate + CO2 (R00014, EC 1.2.4.1). Catalysed by pyruvate dehydrogenase E1 component: aceE (M9408_02355).
Step 2: 2-(alpha-Hydroxyethyl)thiamine diphosphate + Enzyme N6-(lipoyl)lysine <=> [Dihydrolipoyllysine-residue acetyltransferase] S-acetyldihydrolipoyllysine + Thiamin diphosphate (R03270, EC 1.2.4.1). Catalysed by pyruvate dehydrogenase E1 component: aceE.
Step 3: [Dihydrolipoyllysine-residue acetyltransferase] S-acetyldihydrolipoyllysine => Acetyl-CoA + Enzyme N6-(dihydrolipoyl)lysine. Acetyl-CoA + Enzyme N6-(dihydrolipoyl)lysine <=> CoA + [Dihydrolipoyllysine-residue acetyltransferase] S-acetyldihydrolipoyllysine (R02569, EC 2.3.1.12). Catalysed by pyruvate dehydrogenase E2 component (dihydrolipoyllysine-residue acetyltransferase): aceF (M9408_02350).
Alternative to steps 1-3: Pyruvate => Acetyl-CoA. Pyruvate + CoA + NAD+ <=> Acetyl-CoA + CO2 + NADH + H+ (R00209, EC 1.2.1.104). Catalysed by pyruvate dehydrogenase E1 component: aceE; dihydrolipoyl dehydrogenase: lpdA (M9408_02345); pyruvate dehydrogenase E2 component (dihydrolipoyllysine-residue acetyltransferase): aceF.
Step 4: Enzyme N6-(dihydrolipoyl)lysine <=> Enzyme N6-(lipoyl)lysine. Enzyme N6-(dihydrolipoyl)lysine + NAD+ <=> Enzyme N6-(lipoyl)lysine + NADH + H+ (R07618, EC 1.8.1.4). Catalysed by dihydrolipoyl dehydrogenase: lpdA.

## Further reactions
Dihydrolipoylprotein <=> Lipoylprotein. Dihydrolipoylprotein + NAD+ <=> Lipoylprotein + NADH + H+ (R03815, EC 1.8.1.4). Catalysed by dihydrolipoyl dehydrogenase: lpdA.
2-Oxoglutarate + Thiamin diphosphate => 3-Carboxy-1-hydroxypropyl-ThPP. 2-Oxoglutarate + Thiamin diphosphate <=> 3-Carboxy-1-hydroxypropyl-ThPP + CO2 (R00621, EC 1.2.4.2). Catalysed by 2-oxoglutarate dehydrogenase E1 component: M9408_03275.
3-Carboxy-1-hydroxypropyl-ThPP + Enzyme N6-(lipoyl)lysine <=> [Dihydrolipoyllysine-residue succinyltransferase] S-succinyldihydrolipoyllysine + Thiamin diphosphate (R03316, EC 1.2.4.2). Catalysed by 2-oxoglutarate dehydrogenase E1 component: M9408_03275.
[Dihydrolipoyllysine-residue succinyltransferase] S-glutaryldihydrolipoyllysine => Enzyme N6-(dihydrolipoyl)lysine + Glutaryl-CoA. Glutaryl-CoA + Enzyme N6-(dihydrolipoyl)lysine <=> CoA + [Dihydrolipoyllysine-residue succinyltransferase] S-glutaryldihydrolipoyllysine (R02571, EC 2.3.1.61). Catalysed by 2-oxoglutarate dehydrogenase E2 component (dihydrolipoamide succinyltransferase): odhB (M9408_03280).
[Dihydrolipoyllysine-residue succinyltransferase] S-succinyldihydrolipoyllysine => Succinyl-CoA + Enzyme N6-(dihydrolipoyl)lysine. Succinyl-CoA + Enzyme N6-(dihydrolipoyl)lysine <=> CoA + [Dihydrolipoyllysine-residue succinyltransferase] S-succinyldihydrolipoyllysine (R02570, EC 2.3.1.61). Catalysed by 2-oxoglutarate dehydrogenase E2 component (dihydrolipoamide succinyltransferase): odhB.
(R)-Lipoate => Lipoyl-AMP. ATP + (R)-Lipoate <=> Diphosphate + Lipoyl-AMP (R07770, EC 6.3.1.20). Catalysed by lipoate---protein ligase: M9408_00115.
Octanoic acid => [Lipoyl-carrier protein E2]-N6-octanoyl-L-lysine. ATP + Octanoic acid + Lipoyl-carrier protein E2 <=> [Lipoyl-carrier protein E2]-N6-octanoyl-L-lysine + AMP + Diphosphate (R12429, EC 6.3.1.20). Catalysed by lipoate---protein ligase: M9408_00115.
(R)-Lipoate => Lipoylprotein. ATP + (R)-Lipoate + Glycine cleavage system H <=> Lipoylprotein + AMP + Diphosphate (R12433, EC 6.3.1.20). Catalysed by lipoate---protein ligase: M9408_00115.
Dihydrolipoate => Dihydrolipoyl-AMP. ATP + Dihydrolipoate <=> Dihydrolipoyl-AMP + Diphosphate (R12434). Catalysed by lipoate---protein ligase: M9408_00115.
(R)-Lipoate => Enzyme N6-(lipoyl)lysine. ATP + (R)-Lipoate + Lipoyl-carrier protein E2 <=> Enzyme N6-(lipoyl)lysine + AMP + Diphosphate (R12449, EC 6.3.1.20). Catalysed by lipoate---protein ligase: M9408_00115.

## Modules complete in this genome
Pyruvate oxidation, pyruvate => acetyl-CoA (M00307)
